Nucleotide salvage pathway in Clostridium clostridioforme 90A6
Subsystem of AGORA2 Clostridium clostridioforme 90A6, a genome-scale metabolic model of Clostridium clostridioforme 90A6, version 2.01. It holds 4 reactions and 5 genes.

reaction | equation | compartment | EC | gene rule | PMID
Adenine Phosphoribosyltransferase | Adenine + 5-Phospho-alpha-D-ribose 1-diphosphate => AMP + Diphosphate | cytosol | 2.4.2.7, 2.4.2.8 | WP_002586728.1 or HMPREF1083_RS19175 | -
Guanine Phosphoribosyltransferase | Guanine + 5-Phospho-alpha-D-ribose 1-diphosphate => GMP + Diphosphate | cytosol | 2.4.2.22, 2.4.2.7, 2.4.2.8 | HMPREF1083_RS12330 | -
Hypoxanthine Phosphoribosyltransferase (Hypoxanthine) | Hypoxanthine + 5-Phospho-alpha-D-ribose 1-diphosphate => IMP + Diphosphate | cytosol | 2.4.2.8 | HMPREF1083_RS12330 | -
uracil phosphoribosyltransferase | 5-Phospho-alpha-D-ribose 1-diphosphate + uracil => Diphosphate + UMP | cytosol | 2.4.2.9 | unknown gene and (WP_002583308.1 or HMPREF1083_RS00825) | -